(R)-pantothenate biosynthesis in Sphingobacterium deserti

Class: Cofactor biosynthesis. Proteins placed by automatic annotation (unreviewed entries).

Sub-pathway: (R)-pantoate from 3-methyl-2-oxobutanoate
Step 1 of 2: 3-methyl-2-oxobutanoate hydroxymethyltransferase (EC 2.1.2.11). Genes: panB (DI53_3038, A0A0B8SZH8)
  (6R)-5,10-methylene-5,6,7,8-tetrahydrofolate + 3-methyl-2-oxobutanoate + H2O = 2-dehydropantoate + (6S)-5,6,7,8-tetrahydrofolate [RHEA:11824]

Sub-pathway: beta-alanine from L-aspartate
Step 1 of 1: aspartate 1-decarboxylase (EC 4.1.1.11). Genes: panD (DI53_2492, A0A0B8T050), panD (DI53_1044, A0A0B8T934)
  L-aspartate + H(+) = beta-alanine + CO2 [RHEA:19497]

Sub-pathway: (R)-pantothenate from (R)-pantoate and beta-alanine
Step 1 of 1: pantoate--beta-alanine ligase (AMP-forming) (EC 6.3.2.1). Genes: panC (DI53_1043, A0A0B8T4S3)
  (R)-pantoate + beta-alanine + ATP = (R)-pantothenate + AMP + diphosphate + H(+) [RHEA:10912]
